Xylene degradation - Rhizobium leguminosarum bv. trifolii CB782
KEGG pathway rlu00622
Organism: Rhizobium leguminosarum bv. trifolii CB782 (Prokaryotes > Bacteria > Alphaproteobacteria > Rhizobium)
Projected from a reference pathway through KEGG orthologs, so not all of it need apply to this organism.
Class: Metabolism > Xenobiotics biodegradation and metabolism

## Reactions
4-Methylbenzyl alcohol => p-Tolualdehyde. 4-Methylbenzyl alcohol + NAD+ <=> p-Tolualdehyde + NADH + H+ (R05282, EC 1.1.1.90). Catalysed by aryl-alcohol dehydrogenase: RLEG12_10855.
2-Methylbenzyl alcohol => 2-Methylbenzaldehyde. 2-Methylbenzyl alcohol + NAD+ <=> 2-Methylbenzaldehyde + NADH + H+ (R05348, EC 1.1.1.90). Catalysed by aryl-alcohol dehydrogenase: RLEG12_10855.
3-Methylbenzyl alcohol => 3-Methylbenzaldehyde. 3-Methylbenzyl alcohol + NAD+ <=> 3-Methylbenzaldehyde + NADH + H+ (R05347, EC 1.1.1.90). Catalysed by aryl-alcohol dehydrogenase: RLEG12_10855.
4-Methylcatechol => 2-Hydroxy-5-methyl-cis,cis-muconic semialdehyde. 4-Methylcatechol + Oxygen <=> 2-Hydroxy-5-methyl-cis,cis-muconic semialdehyde (R05295, EC 1.13.11.2). Catalysed by catechol 2,3-dioxygenase: RLEG12_15665.
2,3-Dihydroxytoluene => 2-Hydroxy-6-keto-2,4-heptadienoate. 2,3-Dihydroxytoluene + Oxygen <=> 2-Hydroxy-6-keto-2,4-heptadienoate (R04089, EC 1.13.11.2). Catalysed by catechol 2,3-dioxygenase: RLEG12_15665.
